AGORA2 Prevotella nigrescens F0103: Pentose and glucuronate interconversions
Organism: Prevotella nigrescens F0103
7 reactions and 9 genes.
Reactions are grouped by the subsystem they have in other AGORA2 strains.

reaction | equation | compartment | EC | gene rule | PMID
arabinose-5-phosphate isomerase | D-ribulose 5-phosphate(2-) ⇌ D-Arabinose 5-phosphate | cytoplasm | 5.3.1.13 | HMPREF0662_RS01595 | -
L-arabinose isomerase | L-arabinose ⇌ L-Ribulose | cytoplasm | 5.3.1.4 | HMPREF0662_RS05580 | -
D ribose aldose ketose isomerase | D-ribose ⇌ D-ribulose | cytoplasm | - | HMPREF0662_RS08405 | -
D-Galactono-1,4-lactone hydroxyacylhydrolase | gamma-D-Galactonolactone + H2O ⇌ D-Galactonate + H+ | cytoplasm | - | pth | -
ATP:D-galacturonate 1-phosphotransferase | ATP + D-Galacturonate ⇌ ADP + D-Galacturonate 1-phosphate | cytoplasm | - | HMPREF0662_RS01795 or HMPREF0662_RS02265 or udk | -
L-ribulose-5-phosphate 3-epimerase | L-Ribulose 5-phosphate ⇌ L-Xylulose 5-phosphate | cytoplasm | - | 702439.3.1810_38.peg | -
UDPglucoseNAD+ oxidoreductase | H2O + 2 NAD+ + UDPglucose ⇌ 3 H+ + 2 NADH + UDP-D-glucuronate | cytoplasm | 1.1.1.22 | HMPREF0662_RS03410 | -